Toll and Imd signaling pathway - Adelges cooleyi (spruce gall adelgid)
KEGG pathway acoo04624
Organism: Adelges cooleyi (spruce gall adelgid) (Eukaryotes > Animals > Insects > other Insecta)
Projected from a reference pathway through KEGG orthologs, so not all of it need apply to this organism.
Class: Organismal Systems > Immune system

[Interactions and regulation (reference wiring, genes placed by orthology)]
- 126846567 [IRAK4] binds Myd88 and 126845799 [IRAK1].
- 126845799 [IRAK1] activates 126834750 [NFKBIA] by phosphorylation.
- 126834750 [NFKBIA] binds 126845914 [REL].
- Duox activates Hydrogen peroxide.
- lic activates 126836133 [P38] by phosphorylation.
- 126836133 [P38] activates Atf-2 by phosphorylation.
- eff binds Uev1A and 126847166 [BIRC2_3].
- Uev1A binds 126845969 [UBE2N].
- 126847166 [BIRC2_3] binds 126845969 [UBE2N].
- 126845687 [MAP3K7] activates 126838612 [MAP2K7] by phosphorylation.
- 126838612 [MAP2K7] activates bsk by phosphorylation.

[Genes]
- 126845687: mitogen-activated protein kinase kinase kinase 7-like [K04427; EC 2.7.11.25]
- 126838612: dual specificity mitogen-activated protein kinase kinase 7-like [K04431; EC 2.7.12.2]
- lic (126841404): dual specificity mitogen-activated protein kinase kinase 6 [K04432; EC 2.7.12.2]
- bsk (126837874): stress-activated protein kinase JNK isoform X1 [K04440; EC 2.7.11.24]
- 126836133: mitogen-activated protein kinase p38b-like isoform X1 [K04441; EC 2.7.11.24]
- Jra (126840342): transcription factor AP-1 [K04448]
- Atf-2 (126836492): cyclic AMP-dependent transcription factor ATF-2 [K04450]
- Myd88 (126833515): myeloid differentiation primary response protein MyD88 [K04729]
- 126845799: serine/threonine-protein kinase pelle-like isoform X1 [K04730; EC 2.7.11.1]
- 126846567: interleukin-1 receptor-associated kinase 4-like isoform X1 [K04733; EC 2.7.11.1]
- 126834750: NF-kappa-B inhibitor cactus-like isoform X1 [K04734]
- eff (126838282): ubiquitin-conjugating enzyme E2-17 kDa [K06689; EC 2.3.2.23]
- 126845914: c-Rel proto-oncogene protein [K09254]
- 126846128: uncharacterized protein LOC126846128 isoform X1 [K09255]
- 126845969: ubiquitin-conjugating enzyme E2 N [K10580; EC 2.3.2.23]
- Uev1A (126838712): ubiquitin-conjugating enzyme E2 variant 2 [K10704]
- Duox (126833243): dual oxidase [K13411; EC 1.6.3.1, 1.11.1.-]
- 126847166: baculoviral IAP repeat-containing protein 7-like [K16060]
- 126841996: modular serine protease-like isoform X1 [K20674; EC 3.4.21.-]
- casp (126834356): FAS-associated factor 1 [K20703]
